Protoporphyrin-IX biosynthesis in Methanosphaera stadtmanae DSM 3091

Class: Porphyrin-containing compound metabolism. Proteins placed by automatic annotation (unreviewed entries).

Sub-pathway: coproporphyrinogen-III from 5-aminolevulinate
Step 1 of 4: porphobilinogen synthase (EC 4.2.1.24). Genes: hemB (Msp_0416, Q2NH86)
  2 5-aminolevulinate = porphobilinogen + 2 H2O + H(+) [RHEA:24064]
